One subsystem of Hypericibacter-adhaerens (paromita98/RECONSTRUCTION-OF-GENOME-SCALE-METABOLIC-MODEL), a genome-scale metabolic model of Hypericibacter adhaerens: 29 reactions and 4 genes.

1. Succinyl-CoA:acetyl-CoA C-acyltransferase, EC 2.3.1.9, 2.3.1.16
   CoA + 3-Oxoadipyl-CoA => Acetyl-CoA + Succinyl-CoA  (cytosol)
   Genes: NZ_CP042582_1_4502391_4503671 or NZ_CP042582_1_4973085_4971922
   KEGG R00829; MetaNetX MNXR94967

2. acetyl-CoA:propanoyl-CoA 2-C-acetyltransferase, EC 2.3.1.9, 2.3.1.16
   Acetyl-CoA + Propionyl-CoA <=> CoA + 2-Methylacetoacetyl-CoA  (cytosol)
   Genes: NZ_CP042582_1_4502391_4503671 or NZ_CP042582_1_4973085_4971922
   KEGG R00927; MetaNetX MNXR95195

3. butanoyl-CoA:acetyl-CoA C-butanoyltransferase, EC 2.3.1.9, 2.3.1.16
   Acetyl-CoA + Butyryl-CoA <=> CoA + 3-Oxohexanoyl-CoA  (cytosol)
   Genes: NZ_CP042582_1_4502391_4503671 or NZ_CP042582_1_4973085_4971922
   KEGG R01177; MetaNetX MNXR95196

4. Octanoyl-CoA:acetyl-CoA C-acyltransferase, EC 2.3.1.9, 2.3.1.16
   Acetyl-CoA + Octanoyl-CoA <=> CoA + 3-Oxodecanoyl-CoA  (cytosol)
   Genes: NZ_CP042582_1_4502391_4503671 or NZ_CP042582_1_4973085_4971922
   KEGG R03778; MetaNetX MNXR95198

5. myristoyl-CoA:acetylCoA C-myristoyltransferase, EC 2.3.1.9, 2.3.1.16
   Acetyl-CoA + Myristoyl-CoA <=> CoA + 3-Oxopalmitoyl-CoA  (cytosol)
   Genes: NZ_CP042582_1_4502391_4503671 or NZ_CP042582_1_4973085_4971922
   KEGG R03991; MetaNetX MNXR95203

6. Decanoyl-CoA:acetyl-CoA C-acyltransferase, EC 2.3.1.9, 2.3.1.16
   Acetyl-CoA + Decanoyl-CoA <=> CoA + 3-Oxododecanoyl-CoA  (cytosol)
   Genes: NZ_CP042582_1_4502391_4503671 or NZ_CP042582_1_4973085_4971922
   KEGG R04742; MetaNetX MNXR95200

7. Hexanoyl-CoA:acetyl-CoA C-acyltransferase, EC 2.3.1.9, 2.3.1.16
   Acetyl-CoA + Hexanoyl-CoA <=> CoA + 3-Oxooctanoyl-CoA  (cytosol)
   Genes: NZ_CP042582_1_4502391_4503671 or NZ_CP042582_1_4973085_4971922
   KEGG R04747; MetaNetX MNXR109092

8. rxn03796, EC 2.3.1.9, 2.3.1.16
   CoA + Benzoyl acetyl-CoA <=> H+ + Acetyl-CoA + Benzoyl-CoA  (cytosol)
   Genes: NZ_CP042582_1_4502391_4503671 or NZ_CP042582_1_4973085_4971922
   KEGG R05506; MetaNetX MNXR109642

9. Acyl-CoA:acetyl-CoA C-acyltransferase, EC 2.3.1.9, 2.3.1.16
   Acetyl-CoA + Acyl-CoA <=> CoA + 3-Oxoacyl-CoA  (cytosol)
   Genes: NZ_CP042582_1_4502391_4503671 or NZ_CP042582_1_4973085_4971922
   KEGG R00391; MetaNetX MNXR100928

10. Lauroyl-CoA:acetyl-CoA C-acyltransferase, EC 2.3.1.9, 2.3.1.16
   Acetyl-CoA + Lauroyl-CoA <=> CoA + 3-Oxotetradecanoyl-CoA  (cytosol)
   Genes: NZ_CP042582_1_4502391_4503671 or NZ_CP042582_1_4973085_4971922
   KEGG R03858; MetaNetX MNXR95201

11. rxn07681, EC 2.3.1.9, 2.3.1.16
   Acetyl-CoA + OPC6-CoA <=> CoA + 3-Oxo-OPC8-CoA  (cytosol)
   Genes: NZ_CP042582_1_4502391_4503671 or NZ_CP042582_1_4973085_4971922
   KEGG R07891; MetaNetX MNXR111474

12. rxn07685, EC 2.3.1.9, 2.3.1.16
   Acetyl-CoA + OPC4-CoA <=> CoA + 3-Oxo-OPC6-CoA  (cytosol)
   Genes: NZ_CP042582_1_4502391_4503671 or NZ_CP042582_1_4973085_4971922
   KEGG R07895; MetaNetX MNXR111478

13. rxn07689, EC 2.3.1.9, 2.3.1.16
   Acetyl-CoA + (+)-7-Isojasmonic acid CoA <=> CoA + 3-Oxo-OPC4-CoA  (cytosol)
   Genes: NZ_CP042582_1_4502391_4503671 or NZ_CP042582_1_4973085_4971922
   KEGG R07899; MetaNetX MNXR111482

14. rxn07727, EC 2.3.1.9, 2.3.1.16
   Acetyl-CoA + (4Z,7Z,10Z,13Z,16Z,19Z)-Docosahexaenoyl-CoA <=> CoA + (6Z,9Z,12Z,15Z,18Z,21Z)-3-Oxotetracosahexa-6,9,12,15,18,21-enoyl-CoA  (cytosol)
   Genes: NZ_CP042582_1_4502391_4503671 or NZ_CP042582_1_4973085_4971922
   KEGG R07937; MetaNetX MNXR111520

15. rxn07743, EC 2.3.1.9, 2.3.1.16
   Acetyl-CoA + (4Z,7Z,10Z,13Z,16Z)-Docosapentaenoyl-CoA <=> CoA + (6Z,9Z,12Z,15Z,18Z)-3-Oxotetracosapenta-6,9,12,15,18-enoyl-CoA  (cytosol)
   Genes: NZ_CP042582_1_4502391_4503671 or NZ_CP042582_1_4973085_4971922
   KEGG R07953; MetaNetX MNXR111536

16. 7-methyl-3-oxo-6-octenoyl-CoA:acetyl-CoA C-acyltransferase, EC 2.3.1.9, 2.3.1.16
   CoA + 7-Methyl-3-oxo-6-octenoyl-CoA <=> Acetyl-CoA + 5-Methylhex-4-enoyl-CoA  (cytosol)
   Genes: NZ_CP042582_1_4502391_4503671 or NZ_CP042582_1_4973085_4971922
   KEGG R08091; MetaNetX MNXR111670

17. 3-methylcrotonyl-CoA:acetyl-CoA C-acyltransferase, EC 2.3.1.9, 2.3.1.16
   CoA + 5-Methyl-3-oxo-4-hexenoyl-CoA <=> H+ + Acetyl-CoA + Dimethylacryloyl-CoA  (cytosol)
   Genes: NZ_CP042582_1_4502391_4503671 or NZ_CP042582_1_4973085_4971922
   KEGG R08095; MetaNetX MNXR111674

18. 3-cis-Dodecenoyl-CoA delta3-cis-delta2-trans-isomerase, EC 5.3.3.8
   (3Z)-Dodecenoyl-CoA <=> H+ + (2E)-Dodecenoyl-CoA  (cytosol)
   Genes: NZ_CP042582_1_5309825_5312161
   KEGG R04100; MetaNetX MNXR108657

19. cis,cis-3,6-Dodecadienoyl-CoA delta3-cis-delta2-trans-isomerase, EC 5.3.3.8
   cis,cis-3,6-Dodecadienoyl-CoA <=> trans,cis-Lauro-2,6-dienoyl-CoA  (cytosol)
   Genes: NZ_CP042582_1_5309825_5312161
   KEGG R04756; MetaNetX MNXR109096

20. acetyl-CoA C-acyltransferase, putative / 3-ketoacyl-CoA thiolase, putative, EC 2.3.1.9, 2.3.1.16
   CoA + 3alpha,7alpha-Dihydroxy-5beta-24-oxocholestanoyl-CoA => Propionyl-CoA + Chenodeoxyglycocholoyl-CoA  (cytosol)
   Genes: NZ_CP042582_1_4502391_4503671 or NZ_CP042582_1_4973085_4971922

21. hexadecenoyl-coa cis-trans isomerization, EC 5.3.3.8
   Hexadecenoyl-CoA => H+ + (2E)-Hexadecenoyl-CoA  (cytosol)
   Genes: NZ_CP042582_1_5309825_5312161

22. 3-ketoacyl-CoA thiolase, EC 2.3.1.9, 2.3.1.16
   CoA + 3-Oxostearoyl-CoA => H+ + Acetyl-CoA + Palmitoyl-CoA  (cytosol)
   Genes: NZ_CP042582_1_4502391_4503671 or NZ_CP042582_1_4973085_4971922

23. acyl-CoA oxidase (hexadecanoyl-CoA), peroxisomal, EC 1.3.3.6
   O2 + Palmitoyl-CoA => H2O2 + (2E)-Hexadecenoyl-CoA  (cytosol)
   Genes: NZ_CP042582_1_3042916_3044061

24. Octadecenoyl-coa cis-trans isomerization, EC 5.3.3.8
   Octadecenoyl-CoA => (2E)-Octadecenoyl-CoA  (cytosol)
   Genes: NZ_CP042582_1_5309825_5312161

25. tetradecenoyl-coa cis-trans isomerization, EC 5.3.3.8
   Tetradecenoyl-CoA => H+ + (2E)-Tetradecenoyl-CoA  (cytosol)
   Genes: NZ_CP042582_1_5309825_5312161

26. acyl-CoA oxidase (octadecanoyl-CoA), peroxisomal, EC 1.3.3.6
   H+ + O2 + strcoa => H2O2 + (2E)-Octadecenoyl-CoA  (cytosol)
   Genes: NZ_CP042582_1_3042916_3044061

27. acyl-CoA oxidase, EC 1.3.3.6
   O2 + Myristoyl-CoA => H2O2 + (2E)-Tetradecenoyl-CoA  (cytosol)
   Genes: NZ_CP042582_1_3042916_3044061

28. acyl-CoA oxidase (dodecanoyl-CoA), peroxisomal, EC 1.3.3.6
   O2 + Lauroyl-CoA => H2O2 + (2E)-Dodecenoyl-CoA  (cytosol)
   Genes: NZ_CP042582_1_3042916_3044061

29. acyl-CoA oxidase (decanoyl-CoA), peroxisomal, EC 1.3.3.6
   O2 + Decanoyl-CoA => H2O2 + (2E)-Decenoyl-CoA  (cytosol)
   Genes: NZ_CP042582_1_3042916_3044061

Subsystem: 10-cis-heptadecenoyl-CoA degradation (yeast)